Organism: Beta vulgaris subsp. vulgaris
Source: MapMan bin assignment (MapMan store resource 534)

Genes assigned to this bin (1):
- bv5_101950_siwa

MapMan bin: DNA damage response > photoreactivation > class II photolyase (PHR1)
Identifier: 14.9.2
Parent bin: DNA damage response > photoreactivation
